long-chain fatty acid activation

Organism: Oryza meridionalis
Source: OmeridionalisCyc enzyme list, placed on PMN pathways by enzyme name (computationally predicted pathway/genome database)

Identifier: PWY-5143
Synonyms: long-chain acyl-CoA synthetase pathway
Pathway class: Metabolite Activation; Fatty Acid and Lipid Biosynthesis
Evidence in the reference record: experimental

Summary (from the reference record of this pathway):
Acyl-CoA synthetases (ACS) are important in intracellular movements of fatty acids. Intracellular membranes are generally barriers of acyl-CoAs, thus fatty acid transport involves the generation of free fatty acids and subsequent activation to acyl-CoAs after crossing the membrane. Acyl-CoAs are substrates for the biosynthesis of seed storage lipids, membrane lipids, wax, cutin and suberin. In plant cells, ACS activity has been detected in plastids, oil bodies, peroxisomes, mitochondria, and the ER. The Arabidopsis genome has nine functional genes encoding acyl-CoA synthetase[PMID 12177484]. Genetic and biochemical evidence have sorted physiological roles for some of them. The plastidial LACS9 contributes to the activation of de novo synthesized fatty acids during their exporting from the chloroplast[PMID 12177483]. LACS6 and LACS7 are peroxisome-localized and are involved in fatty acids beta-oxidation (fatty acid β-oxidation II (peroxisome)) in the peroxisome[PMID 12366803]. LACS2 is required for cutin biosynthesis (cutin biosynthesis). LACS2 was shown to activate the cutin monomer 16-hydroxypalmitate[PMID 14973169]. The resulted 16-hydroxypalmitoyl-CoA is a substrate for the second hydroxylation to yield another cutin monomer 10,16-dihydroxypalmitate.

Reaction steps:
1. a long-chain fatty acid + coenzyme A + ATP => a long-chain fatty acyl-CoA + diphosphate + AMP (EC 6.2.1.3; RXN-7904)
   enzyme: Very long-chain acyl-CoA synthetase, encoded by OMERI11G13400, OMERI11G19010, OMERI12G01480, OMERI06G04420, OMERI01G22880, OMERI01G24300, OMERI08G13750, OMERI01G28850, OMERI04G25510, OMERI05G02380, OMERI05G10070, OMERI11G02770, OMERI11G03880

Genes (13): OMERI11G13400, OMERI11G19010, OMERI12G01480, OMERI06G04420, OMERI01G22880, OMERI01G24300, OMERI08G13750, OMERI01G28850, OMERI04G25510, OMERI05G02380, OMERI05G10070, OMERI11G02770, OMERI11G03880
